Malonyl-CoA biosynthesis in Tianweitania populi

Class: Lipid metabolism. Proteins placed by automatic annotation (unreviewed entries).

Sub-pathway: malonyl-CoA from acetyl-CoA
Step 1 of 1: biotin carboxylase (EC 6.3.4.14). Genes: GCM10016234_08740 (A0A8J3DM75)
  N(6)-biotinyl-L-lysyl-[protein] + hydrogencarbonate + ATP = N(6)-carboxybiotinyl-L-lysyl-[protein] + ADP + phosphate + H(+) [RHEA:13501]
Step 1 of 1: acetyl-CoA carboxytransferase (EC 2.1.3.15). Genes: accD (GCM10016234_26010, A0A8J3DWD6), accA (GCM10016234_29490, A0A8J3DZQ0)
  N(6)-carboxybiotinyl-L-lysyl-[protein] + acetyl-CoA = N(6)-biotinyl-L-lysyl-[protein] + malonyl-CoA [RHEA:54728]
